L-lysine biosynthesis via DAP pathway in Gymnodinialimonas ceratoperidinii

Class: Amino-acid biosynthesis. Proteins placed by automatic annotation (unreviewed entries).

Sub-pathway: (S)-tetrahydrodipicolinate from L-aspartate
Step 2 of 4: aspartate-semialdehyde dehydrogenase (EC 1.2.1.11). Genes: asd (KYE46_01505, A0A8F6YBD4)
  L-aspartate 4-semialdehyde + phosphate + NADP(+) = 4-phospho-L-aspartate + NADPH + H(+) [RHEA:24284]
Step 3 of 4: 4-hydroxy-tetrahydrodipicolinate synthase (EC 4.3.3.7). Genes: dapA (KYE46_01175, A0A8F6TXU0)
  L-aspartate 4-semialdehyde + pyruvate = (2S,4S)-4-hydroxy-2,3,4,5-tetrahydrodipicolinate + H2O + H(+) [RHEA:34171]
Step 4 of 4: 4-hydroxy-tetrahydrodipicolinate reductase (EC 1.17.1.8). Genes: dapB (KYE46_02715, A0A8F6TYC5)
  (S)-2,3,4,5-tetrahydrodipicolinate + NADP(+) + H2O = (2S,4S)-4-hydroxy-2,3,4,5-tetrahydrodipicolinate + NADPH + H(+) [RHEA:35331]
  (S)-2,3,4,5-tetrahydrodipicolinate + NAD(+) + H2O = (2S,4S)-4-hydroxy-2,3,4,5-tetrahydrodipicolinate + NADH + H(+) [RHEA:35323]

Sub-pathway: LL-2,6-diaminopimelate from (S)-tetrahydrodipicolinate (succinylase route)
Step 1 of 3: 2,3,4,5-tetrahydropyridine-2,6-dicarboxylate N-succinyltransferase (EC 2.3.1.117). Genes: dapD (KYE46_02400, A0A8F6TY79)
  (S)-2,3,4,5-tetrahydrodipicolinate + succinyl-CoA + H2O = (S)-2-succinylamino-6-oxoheptanedioate + CoA [RHEA:17325]
Step 3 of 3: succinyl-diaminopimelate desuccinylase (EC 3.5.1.18). Genes: dapE (KYE46_02425, A0A8F6YB29)
  N-succinyl-(2S,6S)-2,6-diaminopimelate + H2O = (2S,6S)-2,6-diaminopimelate + succinate [RHEA:22608]

Sub-pathway: DL-2,6-diaminopimelate from LL-2,6-diaminopimelate
Step 1 of 1: diaminopimelate epimerase (EC 5.1.1.7). Genes: dapF (KYE46_02260, A0A8F6YB18)
  (2S,6S)-2,6-diaminopimelate = meso-2,6-diaminopimelate [RHEA:15393]

Sub-pathway: L-lysine from DL-2,6-diaminopimelate
Step 1 of 1: diaminopimelate decarboxylase (EC 4.1.1.20). Genes: lysA (KYE46_00345, A0A8F6TVK0)
  meso-2,6-diaminopimelate + H(+) = L-lysine + CO2 [RHEA:15101]
